Menaquinone biosynthesis in Brevibacterium yomogidense

Class: Quinol/quinone metabolism. Proteins placed by automatic annotation (unreviewed entries).

Sub-pathway: menaquinol from 1,4-dihydroxy-2-naphthoate
Step 1 of 2: 1,4-dihydroxy-2-naphthoate polyprenyltransferase (EC 2.5.1.74). Genes: menA (FM105_09340, A0A1X6XJG2)
  an all-trans-polyprenyl diphosphate + 1,4-dihydroxy-2-naphthoate + H(+) = a 2-demethylmenaquinol + CO2 + diphosphate [RHEA:26478]
Step 2 of 2: demethylmenaquinone methyltransferase (EC 2.1.1.163). Genes: menG (FM105_09395, A0A1X6XI31)
  a 2-demethylmenaquinol + S-adenosyl-L-methionine = a menaquinol + S-adenosyl-L-homocysteine + H(+) [RHEA:42640]

Not placed at a step:
Member: o-succinylbenzoate synthase (EC 4.2.1.113). Genes: menC (FM105_09355, A0A1X6XHC0)
  (1R,6R)-6-hydroxy-2-succinyl-cyclohexa-2,4-diene-1-carboxylate = 2-succinylbenzoate + H2O [RHEA:10196]
Member: 2-succinyl-5-enolpyruvyl-6-hydroxy-3-cyclohexene-1-carboxylic-acid synthase (EC 2.2.1.9). Genes: menD (FM105_09375, A0A1X6XHC4)
  isochorismate + 2-oxoglutarate + H(+) = 5-enolpyruvoyl-6-hydroxy-2-succinyl-cyclohex-3-ene-1-carboxylate + CO2 [RHEA:25593]
Member: 1,4-dihydroxy-2-naphthoyl-CoA synthase (EC 4.1.3.36). Genes: menB (FM105_01935, A0A1X6WX13), menB (FM105_09350, A0A1X6XI09)
  2-succinylbenzoyl-CoA + H(+) = 1,4-dihydroxy-2-naphthoyl-CoA + H2O [RHEA:26562]
Other members. Genes: FM105_14010 (A0A1X6XR27)
